A KEGG organism pathway
Organism: Vagococcus carniphilus (Prokaryotes > Bacteria > Bacilli > Vagococcus)
Derived from the reference map by orthology, which does not show that the pathway is active here.

## Reaction sequence 1 (genes listed for only part of it)
1) UDP => dUDP. dUDP + Thioredoxin disulfide + H2O <=> Thioredoxin + UDP (R02018, EC 1.17.4.1). Catalysed by ribonucleoside-diphosphate reductase alpha chain: H9L18_05195, nrdE (H9L18_12815); ribonucleoside-diphosphate reductase beta chain: nrdF (H9L18_12820).
2) dUDP <=> dUTP. Reaction R02331. No gene is listed for this step.
3) dUTP => dUMP. dUTP + H2O <=> dUMP + Diphosphate (R02100, EC 3.6.1.23). Catalysed by dUTP diphosphatase: H9L18_13365.
4) dUMP => dTMP. dUMP + 5,10-Methylenetetrahydrofolate <=> Dihydrofolate + dTMP (R02101, EC 2.1.1.45). Catalysed by thymidylate synthase: H9L18_07875.
5) dTMP => dTDP. ATP + dTMP <=> ADP + dTDP (R02094, EC 2.7.4.9). Catalysed by dTMP kinase: H9L18_05570.
6) dTDP <=> dTTP. Reaction R02093. No gene is listed for this step.

## Reaction sequence 2 (genes listed for only part of it)
1) UMP <=> UDP. ATP + UMP <=> ADP + UDP (R00158, EC 2.7.4.22). Catalysed by uridylate kinase: H9L18_06925.
2) UDP <=> UTP. Reaction R00156. No gene is listed for this step.
3) UTP => CTP. ATP + UTP + Ammonia <=> ADP + Orthophosphate + CTP (R00571, EC 6.3.4.2). Catalysed by CTP synthase: H9L18_10265. Alternatively: ATP + UTP + L-Glutamine + H2O <=> ADP + Orthophosphate + CTP + L-Glutamate (R00573, EC 6.3.4.2). Catalysed by CTP synthase: H9L18_10265.
4) CTP <=> CDP. Reaction R00570. No gene is listed for this step.

## Further reactions
Uracil <=> 5,6-Dihydrouracil. 5,6-Dihydrouracil + NAD+ <=> Uracil + NADH + H+ (R00977, EC 1.3.1.1). Catalysed by dihydropyrimidine dehydrogenase (NAD+) subunit PreT: H9L18_05120; dihydropyrimidine dehydrogenase (NAD+) subunit PreA: preA (H9L18_05125).
Thymine <=> (R)-5,6-Dihydrothymine. (R)-5,6-Dihydrothymine + NAD+ <=> Thymine + NADH + H+ (R11026, EC 1.3.1.1). Catalysed by dihydropyrimidine dehydrogenase (NAD+) subunit PreT: H9L18_05120; dihydropyrimidine dehydrogenase (NAD+) subunit PreA: preA.
L-Glutamine => Carbamoyl phosphate. 2 ATP + L-Glutamine + HCO3- + H2O <=> 2 ADP + Orthophosphate + L-Glutamate + Carbamoyl phosphate (R00575, EC 6.3.5.5). Catalysed by carbamoyl-phosphate synthase large subunit: carB (H9L18_08575); carbamoyl-phosphate synthase small subunit: carA (H9L18_08580).
Carbamoyl phosphate => N-Carbamoyl-L-aspartate. Carbamoyl phosphate + L-Aspartate <=> Orthophosphate + N-Carbamoyl-L-aspartate (R01397, EC 2.1.3.2). Catalysed by aspartate carbamoyltransferase catalytic subunit: H9L18_08590.
N-Carbamoyl-L-aspartate <=> (S)-Dihydroorotate. (S)-Dihydroorotate + H2O <=> N-Carbamoyl-L-aspartate (R01993, EC 3.5.2.3). Catalysed by dihydroorotase: H9L18_08585, H9L18_09910.
(S)-Dihydroorotate <=> Orotate. (S)-Dihydroorotate + NAD+ <=> Orotate + H+ + NADH (R01869, EC 1.3.1.14). Catalysed by dihydroorotate dehydrogenase electron transfer subunit: H9L18_08570; dihydroorotate dehydrogenase (NAD+) catalytic subunit: H9L18_08565.
Uracil => UMP. UMP + Diphosphate <=> Uracil + 5-Phospho-alpha-D-ribose 1-diphosphate (R00966, EC 2.4.2.9). Catalysed by uracil phosphoribosyltransferase: upp (H9L18_10005); pyrimidine operon attenuation protein / uracil phosphoribosyltransferase: pyrR (H9L18_08600).
UMP => Uridine. UMP + H2O <=> Uridine + Orthophosphate (R00963, EC 3.1.3.5). Catalysed by 5'-nucleotidase: H9L18_13020.
Uridine => UMP. ATP + Uridine <=> ADP + UMP (R00964, EC 2.7.1.48). Catalysed by uridine kinase: udk (H9L18_04530).
Uridine => UMP. UTP + Uridine <=> UDP + UMP (R00967). Catalysed by uridine kinase: udk.
Uridine => UMP. GTP + Uridine <=> GDP + UMP (R00968, EC 2.7.1.48). Catalysed by uridine kinase: udk.
Uridine => UMP. ITP + Uridine <=> IDP + UMP (R00970). Catalysed by uridine kinase: udk.
Uridine <=> Uracil. Uridine + Orthophosphate <=> Uracil + alpha-D-Ribose 1-phosphate (R01876, EC 2.4.2.2, 2.4.2.3). Catalysed by pyrimidine-nucleoside phosphorylase: H9L18_00565; uridine phosphorylase: H9L18_11095, udp (H9L18_12275).
Uridine => UMP. dGTP + Uridine <=> dGDP + UMP (R01880). Catalysed by uridine kinase: udk.
Uridine => UMP. dTTP + Uridine <=> dTDP + UMP (R02097). Catalysed by uridine kinase: udk.
Uridine => UMP. dCTP + Uridine <=> dCDP + UMP (R02327). Catalysed by uridine kinase: udk.
Uridine => UMP. dUTP + Uridine <=> dUDP + UMP (R02332). Catalysed by uridine kinase: udk.
dUMP => dUDP. ATP + dUMP <=> ADP + dUDP (R02098, EC 2.7.4.9). Catalysed by dTMP kinase: H9L18_05570.
dUMP => Deoxyuridine. dUMP + H2O <=> Deoxyuridine + Orthophosphate (R02102, EC 3.1.3.5). Catalysed by 5'-nucleotidase: H9L18_13020.
Deoxyuridine => dUMP. ATP + Deoxyuridine <=> ADP + dUMP (R02099, EC 2.7.1.21). Catalysed by thymidine kinase: H9L18_10030.
Deoxyuridine <=> Uracil. Deoxyuridine + Orthophosphate <=> Uracil + 2-Deoxy-D-ribose 1-phosphate (R02484, EC 2.4.2.2, 2.4.2.3). Catalysed by pyrimidine-nucleoside phosphorylase: H9L18_00565; uridine phosphorylase: H9L18_11095, udp.
dTMP => Thymidine. dTMP + H2O <=> Thymidine + Orthophosphate (R01569, EC 3.1.3.5). Catalysed by 5'-nucleotidase: H9L18_13020.
Thymidine => dTMP. ATP + Thymidine <=> ADP + dTMP (R01567, EC 2.7.1.21). Catalysed by thymidine kinase: H9L18_10030.
Thymidine <=> Thymine + 2-Deoxy-D-ribose 1-phosphate. Thymidine + Orthophosphate <=> Thymine + 2-Deoxy-D-ribose 1-phosphate (R01570, EC 2.4.2.2). Catalysed by pyrimidine-nucleoside phosphorylase: H9L18_00565.
dTTP => dTMP. dTTP + H2O <=> dTMP + Diphosphate (R11323, EC 3.6.1.-). Catalysed by nucleoside triphosphate pyrophosphatase: maf (H9L18_02335).
UTP => UMP. UTP + H2O <=> UMP + Diphosphate (R00662, EC 3.6.1.-). Catalysed by nucleoside triphosphate pyrophosphatase: maf.
UTP => dUTP. UTP + Formate <=> dUTP + CO2 + H2O (R11635, EC 1.1.98.6). Catalysed by ribonucleoside-triphosphate reductase (formate): nrdD (H9L18_12950).
CTP => CMP. CTP + H2O <=> CMP + Diphosphate (R00515, EC 3.6.1.-). Catalysed by nucleoside triphosphate pyrophosphatase: maf.
Cytosine <=> Cytidine. Cytidine + Orthophosphate <=> Cytosine + alpha-D-Ribose 1-phosphate (R02296, EC 2.4.2.2). Catalysed by pyrimidine-nucleoside phosphorylase: H9L18_00565.
Cytidine => CMP. ATP + Cytidine <=> ADP + CMP (R00513, EC 2.7.1.48). Catalysed by uridine kinase: udk.
CMP => Cytidine. CMP + H2O <=> Cytidine + Orthophosphate (R00511, EC 3.1.3.5). Catalysed by 5'-nucleotidase: H9L18_13020.
Cytidine => CMP. UTP + Cytidine <=> UDP + CMP (R00516). Catalysed by uridine kinase: udk.
CMP <=> CDP. ATP + CMP <=> ADP + CDP (R00512, EC 2.7.4.25). Catalysed by CMP/dCMP kinase: H9L18_07565.
CDP => dCDP. dCDP + Thioredoxin disulfide + H2O <=> Thioredoxin + CDP (R02024, EC 1.17.4.1). Catalysed by ribonucleoside-diphosphate reductase alpha chain: H9L18_05195, nrdE; ribonucleoside-diphosphate reductase beta chain: nrdF.
dCMP => dUMP. dCMP + H2O <=> dUMP + Ammonia (R01663, EC 3.5.4.12). Catalysed by dCMP deaminase: H9L18_06845.
dCMP => Deoxycytidine. dCMP + H2O <=> Deoxycytidine + Orthophosphate (R01664, EC 3.1.3.5). Catalysed by 5'-nucleotidase: H9L18_13020.
dCMP <=> dCDP. ATP + dCMP <=> ADP + dCDP (R01665, EC 2.7.4.25). Catalysed by CMP/dCMP kinase: H9L18_07565.
Deoxycytidine => Deoxyuridine. Deoxycytidine + H2O <=> Deoxyuridine + Ammonia (R02485, EC 3.5.4.5). Catalysed by cytidine deaminase: H9L18_00560, H9L18_01805.
Cytidine => CMP. GTP + Cytidine <=> GDP + CMP (R00517, EC 2.7.1.48). Catalysed by uridine kinase: udk.
Cytidine => CMP. dATP + Cytidine <=> dADP + CMP (R01548). Catalysed by uridine kinase: udk.
Cytidine => Uridine. Cytidine + H2O <=> Uridine + Ammonia (R01878, EC 3.5.4.5). Catalysed by cytidine deaminase: H9L18_00560, H9L18_01805.
Cytidine => CMP. dGTP + Cytidine <=> dGDP + CMP (R02091). Catalysed by uridine kinase: udk.
Cytidine => CMP. dCTP + Cytidine <=> dCDP + CMP (R02371). Catalysed by uridine kinase: udk.
Cytidine => CMP. dUTP + Cytidine <=> dUDP + CMP (R02372). Catalysed by uridine kinase: udk.
CTP => dCTP. CTP + Formate <=> dCTP + CO2 + H2O (R11636, EC 1.1.98.6). Catalysed by ribonucleoside-triphosphate reductase (formate): nrdD.
2',3'-Cyclic UMP => 3'-UMP. 2',3'-Cyclic UMP + H2O <=> 3'-UMP (R03538, EC 3.1.4.16). Catalysed by 2',3'-cyclic-nucleotide 2'-phosphodiesterase / 3'-nucleotidase: H9L18_08690; 2',3'-cyclic-nucleotide 2'-phosphodiesterase: H9L18_02315.
3'-UMP => Uridine. 3'-UMP + H2O <=> Uridine + Orthophosphate (R01877, EC 3.1.3.6). Catalysed by 2',3'-cyclic-nucleotide 2'-phosphodiesterase / 3'-nucleotidase: H9L18_08690.
2',3'-Cyclic CMP => 3'-CMP. 2',3'-Cyclic CMP + H2O <=> 3'-CMP (R03929, EC 3.1.4.16). Catalysed by 2',3'-cyclic-nucleotide 2'-phosphodiesterase / 3'-nucleotidase: H9L18_08690; 2',3'-cyclic-nucleotide 2'-phosphodiesterase: H9L18_02315.
3'-CMP => Cytidine. 3'-CMP + H2O <=> Cytidine + Orthophosphate (R02370, EC 3.1.3.6). Catalysed by 2',3'-cyclic-nucleotide 2'-phosphodiesterase / 3'-nucleotidase: H9L18_08690.

## Compounds on the reference map, across all species
UDP; DNA; RNA; CMP; CTP; L-Glutamine; UTP; Urea; beta-Alanine; UMP; Uracil; CDP; 5-Phospho-alpha-D-ribose 1-diphosphate; Carbamoyl phosphate; Thymine; Thymidine; 3-Oxopropanoate; dCMP; Orotate; Uridine; (S)-Dihydroorotate; dTDP; dTMP; dUMP; Cytosine; Malonate; 5,6-Dihydrouracil; N-Carbamoyl-L-aspartate; dCTP; dTTP; dUTP; Cytidine; Deoxyuridine; 2-Deoxy-D-ribose 1-phosphate; dCDP; Barbiturate; Deoxycytidine; 3',5'-Cyclic CMP; 3-Hydroxypropanoate; Orotidine 5'-phosphate; Pseudouridine 5'-phosphate; (R)-3-Amino-2-methylpropanoate; dUDP; 3'-UMP; Carbamate; Pseudouridine; Methylmalonate; 2',3'-Cyclic CMP; 2',3'-Cyclic UMP; 5-Methylcytosine; 3-Ureidopropionate; 5-Hydroxymethyldeoxycytidylate; 5-Methylbarbiturate; 3'-CMP; P1,P4-Bis(5'-uridyl) tetraphosphate; 2'-Deoxy-5-hydroxymethylcytidine-5'-diphosphate; 2'-Deoxy-5-hydroxymethylcytidine-5'-triphosphate; 3-Oxo-3-ureidopropanoate; (Z)-3-Ureidoacrylate peracid; (Z)-3-Peroxyaminoacrylate; Aminoacrylate; Ureidoacrylate; 3-Oxo-3-ureidoisobutyrate; (R)-5,6-Dihydrothymine; (R)-3-Ureidoisobutyrate; 3',5'-Cyclic UMP

The pathway described above: Pyrimidine metabolism - Vagococcus carniphilus
KEGG pathway vcp00240
Class: Metabolism > Nucleotide metabolism

## Related pathways
Pentose phosphate pathway; Arginine biosynthesis; Alanine, aspartate and glutamate metabolism; Valine, leucine and isoleucine degradation; beta-Alanine metabolism
